Target: Stim1
Organism: Rattus norvegicus (translated from human by orthology)
Identifier: A0A1B0GWQ1

Regulation collected from pathway and interaction resources:
Mapk1 activates Stim1 [HPRD, PhosphoSite, REACH, SIGNOR, iPTMnet, phosphoELM; PMID 19881501, 22298426, 24114840, 25447552, 28935720, 33023909]
Cdk1 (Cyclin-dependent kinase 1) inhibits Stim1 [HPRD, PhosphoSite, REACH, SIGNOR, Sparser, iPTMnet, phosphoELM; PMID 22748319, 19881501, 22298426]
Prkaca acts on Stim1 [PhosphoSite; PMID 25504574, 29326165]
Ptk2b (Protein-tyrosine kinase 2-beta) acts on Stim1 [PhosphoSite, REACH, RLIMS-P, Sparser; PMID 28218251, 30975919]
A0A8I5ZV45 activates Stim1 [SIGNOR, Sparser; PMID 30520731]
A0A8I6A2T9 activates Stim1 [SIGNOR; PMID 29780159]
Prkaa1 (5'-AMP-activated protein kinase catalytic subunit alpha-1) inhibits Stim1 [PhosphoSite, SIGNOR; PMID 31381180]
Prkab1 (5'-AMP-activated protein kinase subunit beta-1) inhibits Stim1 [PhosphoSite, SIGNOR; PMID 31381180]
Prkag2 inhibits Stim1 [PhosphoSite, SIGNOR; PMID 31381180]
Signalling regulators without a cited paper, each acts on Stim1: Mapk3 [iPTMnet]
A0A0G2JSI8 induces transcription of Stim1 [ExTRI, HTRIdb, TRRUST, DoRothEA confidence D; PMID 21432868, 20610535]
Egr1 induces transcription of Stim1 [ExTRI, PAZAR, Pavlidis2021, TRRUST, DoRothEA confidence A; PMID 17307334, 20123987]
Wt1 represses transcription of Stim1 [ExTRI, GEREDB, TRRUST, DoRothEA confidence D; PMID 20123987]
Transcription factors without a cited paper, each regulates transcription of Stim1: Fos [IntAct, PAZAR, DoRothEA confidence A]
Binding partners, no direction known: Mapre1 [BioGRID, HINT, LMPID; PMID 23698468, 19632184, 35271311]; Saraf [HINT, IntAct; PMID 22464749, 30481768]; Slc7a1 [HuRI, IntAct; PMID 32296183]; Stim1 [DIP, HINT, HPRD, IntAct, Lit-BM-17; PMID 17517596, 22451904, 19249086, 20418871, 21427704, 24069340, 24351972, 11983428, 24996186]; Ywhag [HINT, IntAct; PMID 35271311, 32814053]